Organism: Parenemella sanctibonifatiensis. Proteins placed by automatic annotation (unreviewed entries).

Sub-pathway: FMN from riboflavin (ATP route)
Step 1 of 1: riboflavin kinase (EC 2.7.1.26); FAD synthase (EC 2.7.7.2). Genes: ribF (CGZ91_10590, A0A255EG51)
  riboflavin + ATP = FMN + ADP + H(+) [RHEA:14357]
  FMN + ATP + H(+) = FAD + diphosphate [RHEA:17237]

Pathway: FMN biosynthesis (cofactor biosynthesis) in Parenemella sanctibonifatiensis.
